One subsystem of EMBL GEMs Bacillus manliponensis JCM 15802, a genome-scale metabolic model of Bacillus manliponensis JCM 15802: 26 reactions and 23 genes.
The model file names no subsystems; reactions are grouped by the subsystem or pathway that their identifiers have in BiGG, VMH, KEGG or MetaCyc, so a group may be only a fragment of its pathway.

1. Acetylornithine deacetylase, EC 3.5.1.14, 3.5.1.16
   N2-Acetyl-L-ornithine + H2O -> Acetate + L Ornithine  (cytosol)
   Genes: WP_034639165.1

2. N6 acetyl LL 2 6 diaminoheptanedioate amidohydrolase
   H2O + N6 Acetyl LL 2 6 diaminopimelate <-> LL-2,6-Diaminoheptanedioate + Acetate  (cytosol)
   Genes: WP_034635853.1

3. Ornithine carbamoyltransferase, EC 2.1.3.3
   Carbamoyl phosphate + L Ornithine <-> L-Citrulline + H+ + Phosphate  (cytosol)
   Genes: WP_034636073.1

4. Ornithine transaminase, EC 2.6.1.13
   2-Oxoglutarate + L Ornithine -> L-Glutamate + L-Glutamate 5-semialdehyde  (cytosol)
   Genes: WP_034637467.1

5. Acetyl L L diaminopimelate aminotransferase
   L-Glutamate + N Acetyl L 2 amino 6 oxopimelate -> 2-Oxoglutarate + N6 Acetyl LL 2 6 diaminopimelate  (cytosol)
   Genes: WP_034635879.1

6. Histidinol phosphate transaminase, EC 2.6.1.9
   L-Glutamate + 3-(Imidazol-4-yl)-2-oxopropyl phosphate -> 2-Oxoglutarate + H+ + L-Histidinol phosphate  (cytosol)
   Genes: WP_034636691.1

7. Ornithine transacetylase, EC 2.3.1.35
   N2-Acetyl-L-ornithine + L-Glutamate <-> N-Acetyl-L-glutamate + L Ornithine  (cytosol)
   Genes: WP_034636084.1

8. Tetrahydrodipicolinate acetyltransferase, EC 2.3.1.-, 2.3.1.89
   Acetyl-CoA + H2O + 2,3,4,5-Tetrahydrodipicolinate -> CoA + N Acetyl L 2 amino 6 oxopimelate  (cytosol)
   Genes: WP_034635854.1

9. Arginase, EC 3.5.3.1
   L-Arginine + H2O -> Urea + L Ornithine  (cytosol)
   Genes: WP_034641875.1

10. Dihydroxy acid dehydratase  2 3 dihydroxy 3 methylpentanoate
   (R)-2,3-Dihydroxy-3-methylpentanoate -> H2O + R 2 Oxo 3 methylpentanoate  (cytosol)
   Genes: WP_034636453.1

11. Isoleucine dehydrogenase, EC 1.4.1.20, 1.4.1.9
   H2O + L-Isoleucine + NAD+ <-> H+ + NADH + Ammonium + R 2 Oxo 3 methylpentanoate  (cytosol)
   Genes: WP_034636152.1

12. 2 3 diketo 5 methylthiopentyl 1 phosphate enolase, EC 3.1.3.77, 5.3.2.5
   2,3-diketo-5-methylthio-1-phosphopentane <-> H+ + 2 hydroxy 3 keto 5 methylthiopentenyl 1 phosphate  (cytosol)
   Genes: WP_034635902.1

13. 2 hydroxy 3 keto 5 methylthiopentenyl 1 phosphate phophatase
   H2O + 2 hydroxy 3 keto 5 methylthiopentenyl 1 phosphate -> H+ + Phosphate + 1 2 dihydroxy 3 keto 5 methylthiopentene  (cytosol)
   Genes: WP_034635903.1

14. 3 hydroxyisobutyrate dehydrogenase
   NAD+ + 3-Hydroxy-2-methylpropanoate -> H+ + NADH + 2R 2 Methyl 3 oxopropanoate  (cytosol)

15. Imidazole glycerol 3 phosphate synthase, EC 2.4.2.-, 4.1.3.-, 4.3.2.
   L-Glutamine + 5-[(5-phospho-1-deoxyribulos-1-ylamino)methylideneamino]-1-(5-phosphoribosyl)imidazole-4-carboxamide -> 5-Amino-1-(5-Phospho-D-ribosyl)imidazole-4-carboxamide + D-erythro-1-(Imidazol-4-yl)glycerol 3-phosphate + L-Glutamate + 2 H+  (cytosol)
   Genes: WP_034636485.1

16. Imidazoleglycerol phosphate dehydratase, EC 4.2.1.19
   D-erythro-1-(Imidazol-4-yl)glycerol 3-phosphate + H+ -> H2O + 3-(Imidazol-4-yl)-2-oxopropyl phosphate  (cytosol)
   Genes: WP_034636479.1

17. Imidazolonepropionase, EC 3.5.2, 3.5.2.7
   H2O + 4-Imidazolone-5-propanoate -> N-Formimidoyl-L-glutamate  (cytosol)
   Genes: WP_034640066.1

18. Formimidoylglutamase, EC 3.5.3.8
   H2O + N-Formimidoyl-L-glutamate -> L-Glutamate + Formamide  (cytosol)
   Genes: WP_034640064.1

19. L methionine R oxide reductase  trdrd
   Reduced thioredoxin + L methionine R oxide -> H2O + L-Methionine + Oxidized thioredoxin  (cytosol)

20. L methionine S oxide reductase  H2O2
   Hydrogen peroxide + L-Methionine -> H2O + L Methionine S oxide  (cytosol)
   Genes: WP_034637972.1

21. L methionine S oxide reductase  trdrd, EC 1.8.4.13, 1.8.4.14
   Reduced thioredoxin + L Methionine S oxide -> H2O + L-Methionine + Oxidized thioredoxin  (cytosol)
   Genes: WP_034637972.1

22. Methylmalonate semialdehyde dehydrogenase  acylating
   CoA + NAD+ + S Methylmalonate semialdehyde -> CO2 + NADH + Propanoyl-CoA  (cytosol)
   Genes: WP_034641421.1

23. Phosphoribosyl AMP cyclohydrolase, EC 3.5.4.19
   H+ + H2O + 1-(5-Phosphoribosyl)-AMP -> 1-(5-Phosphoribosyl)-5-[(5-phosphoribosylamino)methylideneamino]imidazole-4-carboxamide  (cytosol)
   Genes: WP_034636487.1

24. O succinylhomoserine lyase  methanethiol, EC 4.2.99.9
   O-Succinyl-L-homoserine + Methanethiol -> H+ + L-Methionine + Succinate  (cytosol)
   Genes: WP_034638865.1

25. Tryptophanase  L cysteine, EC 4.4.1.1, 4.4.1.28, 4.4.1.8
   L-Cysteine + H2O -> H+ + Hydrogen sulfide + Ammonium + Pyruvate  (cytosol)
   Genes: WP_034638725.1

26. 2 keto 4 methylthiobutyrate transamination
   L-Aspartate + 2-keto-4-methylthiobutyrate -> L-Methionine + Oxaloacetate  (cytosol)
   Genes: WP_034635901.1

Genes: WP_034639165.1, WP_034635853.1, WP_034635854.1, WP_034635879.1, WP_034641875.1, WP_034636453.1, WP_034635902.1, WP_034640064.1, WP_034635903.1, WP_034636691.1, WP_034636485.1, WP_034636479.1, WP_034636152.1, WP_034640066.1, WP_034637972.1, WP_034641421.1, WP_034636073.1, WP_034637467.1, WP_034636084.1, WP_034636487.1, WP_034638865.1, WP_034638725.1, WP_034635901.1

Subsystem: Amino acids and related molecules